Secondary metabolism > phenolics > flavonoid biosynthesis > polyketide/acetate pathway
Eucalyptus grandis, MapMan bin assignment (PLAZA 5.0)

Identifier: 9.2.2.1
Parent bin: Secondary metabolism > phenolics > flavonoid biosynthesis
Child terms with annotated genes: Secondary metabolism > phenolics > flavonoid biosynthesis > polyketide/acetate pathway > enoyl-CoA hydratase (ECH) (1); Secondary metabolism > phenolics > flavonoid biosynthesis > polyketide/acetate pathway > hydroxyacyl-CoA dehydrogenase (HCD) (1); Secondary metabolism > phenolics > flavonoid biosynthesis > polyketide/acetate pathway > 3-ketoacyl-CoA thiolase (KAT) (2); Secondary metabolism > phenolics > flavonoid biosynthesis > polyketide/acetate pathway > acetyl-CoA carboxylase (ACC) (1)

Secondary metabolism > phenolics > flavonoid biosynthesis > polyketide/acetate pathway > enoyl-CoA hydratase (ECH) (1):
LOC104425051

Secondary metabolism > phenolics > flavonoid biosynthesis > polyketide/acetate pathway > hydroxyacyl-CoA dehydrogenase (HCD) (1):
LOC104427041

Secondary metabolism > phenolics > flavonoid biosynthesis > polyketide/acetate pathway > 3-ketoacyl-CoA thiolase (KAT) (2):
LOC104456056, LOC104426874

Secondary metabolism > phenolics > flavonoid biosynthesis > polyketide/acetate pathway > acetyl-CoA carboxylase (ACC) (1):
- LOC104448070 (acetyl-CoA carboxylase 1)
